Organism: Canis lupus familiaris

Ligands in cell-cell communication lists:
- NPY: listed by ConnectomeDB2025; inferred from the human pair; PMID 15885496
- PRLH: listed by ConnectomeDB2025; inferred from the human pair; PMID 11030716, 9607765

Receptor: PRLHR